Organism: Fusarium acutatum. Proteins placed by automatic annotation (unreviewed entries).

Member: adenylyl-sulfate kinase (EC 2.7.1.25); sulfate adenylyltransferase (EC 2.7.7.4). Genes: MET3 (FACUT_3089, A0A8H4K1B2)
  adenosine 5'-phosphosulfate + ATP = 3'-phosphoadenylyl sulfate + ADP + H(+) [RHEA:24152]
  sulfate + ATP + H(+) = adenosine 5'-phosphosulfate + diphosphate [RHEA:18133]

Pathway: sulfate assimilation (sulfur metabolism) in Fusarium acutatum.
